# Cellular respiration > pyruvate oxidation > mitochondrial pyruvate dehydrogenase complex > component E1 heterodimer

Organism: Marchantia polymorpha
Source: MapMan bin assignment (MapMan store resource 538)

Cellular respiration > pyruvate oxidation > mitochondrial pyruvate dehydrogenase complex > component E1 heterodimer > subunit alpha (2):
mapoly0083s0076, mapoly0036s0100

Cellular respiration > pyruvate oxidation > mitochondrial pyruvate dehydrogenase complex > component E1 heterodimer > subunit beta (1):
mapoly0105s0021

Identifier: 2.2.1.1
Parent bin: Cellular respiration > pyruvate oxidation > mitochondrial pyruvate dehydrogenase complex
Child terms with annotated genes: Cellular respiration > pyruvate oxidation > mitochondrial pyruvate dehydrogenase complex > component E1 heterodimer > subunit alpha (2); Cellular respiration > pyruvate oxidation > mitochondrial pyruvate dehydrogenase complex > component E1 heterodimer > subunit beta (1)
